Phenylalanine metabolism - Stygiolobus azoricus
KEGG pathway sazo00360
Organism: Stygiolobus azoricus (Prokaryotes > Archaea > Thermoproteota > Stygiolobus)
Derived from the reference map by orthology, which does not show that the pathway is active here.
Class: Metabolism > Amino acid metabolism

## Reactions
* trans-Cinnamate => cis-3-(3-Carboxyethenyl)-3,5-cyclohexadiene-1,2-diol. trans-Cinnamate + Oxygen + NADH + H+ <=> cis-3-(3-Carboxyethenyl)-3,5-cyclohexadiene-1,2-diol + NAD+ (R06783, EC 1.14.12.19). Catalysed by 3-phenylpropionate/trans-cinnamate dioxygenase ferredoxin component: D1868_07180.
* Phenylpropanoate => cis-3-(Carboxy-ethyl)-3,5-cyclo-hexadiene-1,2-diol. Phenylpropanoate + Oxygen + NADH + H+ <=> cis-3-(Carboxy-ethyl)-3,5-cyclo-hexadiene-1,2-diol + NAD+ (R06782, EC 1.14.12.19). Catalysed by 3-phenylpropionate/trans-cinnamate dioxygenase ferredoxin component: D1868_07180.
* Phenylpyruvate <=> L-Phenylalanine. L-Phenylalanine + 2-Oxoglutarate <=> Phenylpyruvate + L-Glutamate (R00694, EC 2.6.1.1, 2.6.1.9). Catalysed by aspartate aminotransferase: D1868_04600; histidinol-phosphate aminotransferase: D1868_02750, hisC (D1868_05245).
